# Predicted complex ACTG2-CAPS-CD81-DNAJC14 and others
Organism: Homo sapiens
Complex Portal accession: CPX-21811

Components:
- CD81 (CD81 antigen, UniProt P60033)
- ACTG2 (Actin, gamma-enteric smooth muscle, UniProt P63267)
- CAPS (Calcyphosin, UniProt Q13938)
- DNAJC14 (DnaJ homolog subfamily C member 14, UniProt Q6Y2X3)
- GDPD5 (Glycerophosphodiester phosphodiesterase 2, UniProt Q8WTR4)
- IGSF8 (Immunoglobulin superfamily member 8, UniProt Q969P0)
- ZC2HC1A (Zinc finger C2HC domain-containing protein 1A, UniProt Q96GY0)
- TRIM15 (E3 ubiquitin-protein ligase TRIM15, UniProt Q9C019)
- SLC7A7 (Y+L amino acid transporter 1, UniProt Q9UM01)

hu.MAP: huMAP3_12525.1
Evidence: machine learning method evidence used in automatic assertion (ECO:0008004)